# RNA polymerase - Fusarium falciforme
KEGG pathway ffc03020
Organism: Fusarium falciforme (Eukaryotes > Fungi > Ascomycetes > Sordariomycetes)
Genes are placed on KEGG's reference pathway by orthology. The organism may not use every step.
Class: Genetic Information Processing > Transcription

Genes
- NCS54_00852200: DNA-directed RNA polymerase II subunit RPB2 [K03010; EC 2.7.7.6]
- NCS54_00136900: DNA-directed RNA polymerase II subunit RPB1 [K03006; EC 2.7.7.6]
- NCS54_00038600: RPOLD domain-containing protein [K03011]
- NCS54_01145500: RNA-pol-L-2 domain-containing protein [K03008]
- NCS54_00072900: RPOL4c domain-containing protein [K03012]
- NCS54_00063600: Hypothetical protein [K03015]
- NCS54_00615400: Hypothetical protein [K03017]
- NCS54_00126500: DNA-directed RNA polymerase subunit beta [K03021; EC 2.7.7.6]
- NCS54_00673600: DNA-directed RNA polymerase subunit [K03018; EC 2.7.7.6]
- NCS54_00570300: Hypothetical protein [K03020]
- NCS54_00114900: DNA-directed RNA polymerases I and III subunit RPAC1 [K03027]
- NCS54_00128000: DNA-directed RNA polymerase III subunit RPC3 [K03023]
- NCS54_01132900: Hypothetical protein [K03026]
- NCS54_00230400: Hypothetical protein [K14721]
- NCS54_00156800: DNA-directed RNA polymerase III subunit RPC6 [K03025]
- NCS54_00808000: DNA-directed RNA polymerase III subunit [K03024]
- NCS54_01030200: Hypothetical protein [K03022]
- NCS54_00657100: DNA-directed RNA polymerase III subunit RPC9 [K25304]
- NCS54_00412500: DNA-directed RNA polymerase subunit [K03019]
- NCS54_01027300: DNA-directed RNA polymerase subunit beta [K03002; EC 2.7.7.6]
- NCS54_01055000: DNA-directed RNA polymerase subunit [K02999; EC 2.7.7.6]
- NCS54_00262300: DNA-directed RNA polymerase subunit [K03000]
- NCS54_01077100: RPA43-OB domain-containing protein [K03004]
- NCS54_01036000: Hypothetical protein [K03005]
- NCS54_00260100: DNA-directed RNA polymerases I, II, and III subunit RPABC1 [K03013]
- NCS54_00596600: Hypothetical protein [K03014]
- NCS54_00794700: DNA-directed RNA polymerases I, II, and III subunit RPABC3 [K03016]
- NCS54_00779800: Hypothetical protein [K03009]
- NCS54_00139500: DNA-directed RNA polymerases I, II, and III subunit RPABC5 [K03007]
